A KEGG organism pathway
Organism: Intrasporangium calvum (Prokaryotes > Bacteria > Actinomycetota > Intrasporangium)
The steps and any description are KEGG's general ones. This genome's genes are matched to them by orthology.
Only part of this genome's gene assignments is listed here.

Reactions
* 5-Fluoromuconolactone => 2-Maleylacetate. 5-Fluoromuconolactone + H2O <=> 2-Maleylacetate + Hydrofluoric acid (R08120, EC 3.1.1.45). Catalysed by carboxymethylenebutenolidase: Intca_3481.
* 4-Fluoromuconolactone => 2-Maleylacetate. 4-Fluoromuconolactone + H2O <=> 2-Maleylacetate + Hydrofluoric acid (R08121, EC 3.1.1.45). Catalysed by carboxymethylenebutenolidase: Intca_3481.

Name of this pathway: Fluorobenzoate degradation - Intrasporangium calvum
KEGG pathway ica00364
Class: Metabolism > Xenobiotics biodegradation and metabolism
